MapMan bin: Chromatin organisation > DNA methylation > RNA-directed DNA methylation (RdDM) pathway > stabilization factor (SGS3)
Species: Saccharum spontaneum
Database: MapMan bin assignment (PLAZA 5.0)
Identifier: 12.5.1.3
Parent bin: Chromatin organisation > DNA methylation > RNA-directed DNA methylation (RdDM) pathway

Genes assigned to this bin (5):
Sspon.07G0020350-1A Sspon.07G0020350-1T Sspon.07G0020350-2B Sspon.07G0020350-2T Sspon.07G0020350-3C
